Lipoprotein biosynthesis (diacylglyceryl transfer) in Roseinatronobacter monicus

Class: Protein modification. Proteins placed by automatic annotation (unreviewed entries).

Member: phosphatidylglycerol--prolipoprotein diacylglyceryl transferase (EC 2.5.1.145). Genes: lgt (BD293_1786, A0A543KDK9)
  L-cysteinyl-[prolipoprotein] + a 1,2-diacyl-sn-glycero-3-phospho-(1'-sn-glycerol) = an S-1,2-diacyl-sn-glyceryl-L-cysteinyl-[prolipoprotein] + sn-glycerol 1-phosphate + H(+) [RHEA:56712]
